CaM pathway

Organism: Mus musculus
Source: Reactome R-MMU-111997

Inferred computationally, by protein orthology, from the curated human pathway; names of forms and residue numbers follow that pathway's proteins.

Evidence (PubMed): 10884684

Part of: Ca-dependent events; DAG and IP3 signaling
Sub-pathways:
- Calmodulin induced events

Genes (sub-pathways included) (26): Adcy1, Adcy2, Adcy3, Adcy4, Adcy5, Adcy6, Adcy7, Adcy8, Adcy9, Calm1, Camk4, Camkk1, Camkk2, Grk2, Pde1a, Pde1b, Pde1c, Prkaca, Prkacb, Prkar1a, Prkar1b, Prkar2a, Prkar2b, Prkca, Prkcd, Prkcg